# Protein homeostasis > proteolysis > metallopeptidase activities > FtsH endopeptidase activities > FtsH mitochondrial protease complexes > component FtsH4/11

Organism: Actinidia chinensis
Source: MapMan bin assignment (PLAZA 5.0)

Genes assigned to this bin (4):
- Actinidia18180
- Actinidia30320
- Actinidia08631
- Actinidia34203

Identifier: 19.4.5.8.1.1
Parent bin: Protein homeostasis > proteolysis > metallopeptidase activities > FtsH endopeptidase activities > FtsH mitochondrial protease complexes
